Organism: Waddlia chondrophila WSU 86-1044. Proteins placed by automatic annotation (unreviewed entries).

Sub-pathway: protoheme from protoporphyrin-IX
Step 1 of 1: protoporphyrin ferrochelatase (EC 4.98.1.1); coproporphyrin ferrochelatase (EC 4.99.1.9). Genes: hemH (wcw_1455, D6YRV9)
  heme b + 2 H(+) = protoporphyrin IX + Fe(2+) [RHEA:22584]
  Fe-coproporphyrin III + 2 H(+) = coproporphyrin III + Fe(2+) [RHEA:49572]

Not placed at a step:
Member: coproporphyrinogen III oxidase (coproporphyrin-forming) (EC 1.3.3.15). Genes: hemY (wcw_0241, D6YU05)
  coproporphyrinogen III + 3 O2 = coproporphyrin III + 3 H2O2 [RHEA:43436]

Pathway: protoheme biosynthesis (porphyrin-containing compound metabolism) in Waddlia chondrophila WSU 86-1044.
